Organism: Zea mays CML228
Source: MaizeGDB_E2P2_CML228 E2P2 pathway table (computationally predicted pathway/genome database)

Steps:
1. stearoyl-CoA + malonyl-CoA + H+ => 3-oxoicosanoyl-CoA + CO2 + coenzyme A (EC 2.3.1.199)
   enzyme: very-long-chain 3-oxoacyl-CoA synthase, encoded by Zm00022ab005000, Zm00022ab006240, Zm00022ab008970, Zm00022ab010470, Zm00022ab018260, Zm00022ab027630, Zm00022ab035200, Zm00022ab046580, Zm00022ab048470, Zm00022ab054660, Zm00022ab057430, Zm00022ab071500, Zm00022ab101480, Zm00022ab135670, Zm00022ab142410, Zm00022ab164310, Zm00022ab164320, Zm00022ab169310, Zm00022ab180890, Zm00022ab184950, Zm00022ab192540, Zm00022ab225380, Zm00022ab226080, Zm00022ab244310, Zm00022ab257650, Zm00022ab262870, Zm00022ab285410, Zm00022ab301360, Zm00022ab301720, Zm00022ab316210, Zm00022ab319650, Zm00022ab324890, Zm00022ab347680, Zm00022ab349330, Zm00022ab349610, Zm00022ab386050, Zm00022ab391040, Zm00022ab397380, Zm00022ab404050, Zm00022ab405290, Zm00022ab420280, Zm00022ab462820
2. 3-oxoicosanoyl-CoA + NADPH + H+ => (3R)-3-hydroxy-arachidoyl-CoA + NADP+ (EC 1.1.1.330)
   enzyme: very-long-chain 3-oxoacyl-CoA reductase, encoded by Zm00022ab001310, Zm00022ab017010, Zm00022ab022530, Zm00022ab121690, Zm00022ab125650, Zm00022ab185910, Zm00022ab203920, Zm00022ab249750, Zm00022ab313180, Zm00022ab384360, Zm00022ab387030, Zm00022ab397010, Zm00022ab427040, Zm00022ab442490
3. (3R)-3-hydroxy-arachidoyl-CoA => trans-arachido-2-enoyl-CoA + H2O (EC 4.2.1.134)
   enzyme: very-long-chain (3R)-3-hydroxyacyl-CoA dehydratase, encoded by Zm00022ab125720, Zm00022ab341820, Zm00022ab341830, Zm00022ab357230, Zm00022ab357450
4. trans-arachido-2-enoyl-CoA + NADPH + H+ => arachidoyl-CoA + NADP+ (EC 1.3.1.93)
   enzyme: very-long-chain enoyl-CoA reductase, encoded by Zm00022ab118830, Zm00022ab341810
5. arachidoyl-CoA + malonyl-CoA + H+ => 3-oxo-behenoyl-CoA + CO2 + coenzyme A (EC 2.3.1.199)
   no enzyme is linked to this step in the database
6. 3-oxo-behenoyl-CoA + NADPH + H+ => (3R)-3-hydroxy-behenoyl-CoA + NADP+ (EC 1.1.1.330)
   no enzyme is linked to this step in the database
7. (3R)-3-hydroxy-behenoyl-CoA => trans-docos-2-enoyl-CoA + H2O (EC 4.2.1.134)
   no enzyme is linked to this step in the database
8. trans-docos-2-enoyl-CoA + NADPH + H+ => docosanoyl-CoA + NADP+ (EC 1.3.1.93)
   no enzyme is linked to this step in the database
9. docosanoyl-CoA + malonyl-CoA + H+ => 3-oxo-lignoceroyl-CoA + CO2 + coenzyme A (EC 2.3.1.199)
   no enzyme is linked to this step in the database
10. 3-oxo-lignoceroyl-CoA + NADPH + H+ => (3R)-3-hydroxy-lignoceroyl-CoA + NADP+ (EC 1.1.1.330)
   no enzyme is linked to this step in the database
11. (3R)-3-hydroxy-lignoceroyl-CoA => trans-lignocer-2-enoyl-CoA + H2O (EC 4.2.1.134)
   no enzyme is linked to this step in the database
12. trans-lignocer-2-enoyl-CoA + NADPH + H+ => lignoceroyl-CoA + NADP+ (EC 1.3.1.93)
   no enzyme is linked to this step in the database
13. lignoceroyl-CoA + malonyl-CoA + H+ => 3-oxo-cerotoyl-CoA + CO2 + coenzyme A (EC 2.3.1.199)
   no enzyme is linked to this step in the database
14. 3-oxo-cerotoyl-CoA + NADPH + H+ => (3R)-3-hydroxy-cerotoyl-CoA + NADP+ (EC 1.1.1.330)
   no enzyme is linked to this step in the database
15. (3R)-3-hydroxy-cerotoyl-CoA => trans-cerot-2-enoyl-CoA + H2O (EC 4.2.1.134)
   no enzyme is linked to this step in the database
16. trans-cerot-2-enoyl-CoA + NADPH + H+ => cerotoyl-CoA + NADP+ (EC 1.3.1.93)
   no enzyme is linked to this step in the database

Genes (63): Zm00022ab005000, Zm00022ab006240, Zm00022ab008970, Zm00022ab010470, Zm00022ab018260, Zm00022ab027630, Zm00022ab035200, Zm00022ab046580, Zm00022ab048470, Zm00022ab054660, Zm00022ab057430, Zm00022ab071500, Zm00022ab101480, Zm00022ab135670, Zm00022ab142410, Zm00022ab164310, Zm00022ab164320, Zm00022ab169310, Zm00022ab180890, Zm00022ab184950, Zm00022ab192540, Zm00022ab225380, Zm00022ab226080, Zm00022ab244310, Zm00022ab257650, Zm00022ab262870, Zm00022ab285410, Zm00022ab301360, Zm00022ab301720, Zm00022ab316210, Zm00022ab319650, Zm00022ab324890, Zm00022ab347680, Zm00022ab349330, Zm00022ab349610, Zm00022ab386050, Zm00022ab391040, Zm00022ab397380, Zm00022ab404050, Zm00022ab405290, Zm00022ab420280, Zm00022ab462820, Zm00022ab001310, Zm00022ab017010, Zm00022ab022530, Zm00022ab121690, Zm00022ab125650, Zm00022ab185910, Zm00022ab203920, Zm00022ab249750, Zm00022ab313180, Zm00022ab384360, Zm00022ab387030, Zm00022ab397010, Zm00022ab427040, Zm00022ab442490, Zm00022ab125720, Zm00022ab341820, Zm00022ab341830, Zm00022ab357230, Zm00022ab357450, Zm00022ab118830, Zm00022ab341810

Pathway name: very long chain fatty acid biosynthesis II

Identifier: PWY-7036
Synonyms: cerotate biosynthesis; hexacosanoate biosynthesis
Pathway class: Fatty Acid Biosynthesis
Linked pathways: stearoyl-CoA -> stearate biosynthesis; cerotoyl-CoA -> sphingolipid biosynthesis (yeast)
Evidence in the reference record: computational

Summary (from the reference record of this pathway):
General Background Fatty acids are carboxylic acids with a long unbranched aliphatic tail. Even though fatty acids derived from natural fats and oils are usually at least 8 carbon atoms long, carboxylic acids as short as n-butanoate (4 carbon atoms) are considered to be fatty acids. Fatty acids are often classified into four groups by their lengths: Short-chain fatty acids (SCFA) are fatty acids with aliphatic tails of fewer than six carbons. Medium-chain fatty acids (MCFA) are fatty acids with aliphatic tails of 6-12 carbons. Long-chain fatty acids (LCFA) are fatty acids with aliphatic tails of 13-21 carbons. Very-long-chain fatty acids (VLCFA) are fatty acids with aliphatic tails of 22 carbons or longer. Very-long-chain fatty acids are components of eukaryotic cells and are involved in many different physiological functions in different organisms. They are abundant in some tissues, for example as constituents of myelin in the brain or of storage triacylglycerols in plant seeds, and are components of plant cuticular waxes [PMID 14581464] (see cuticular wax biosynthesis), of sphingolipids [PMID 16730802], and of the lipid barrier of the skin. They are also involved in the pathways for protein trafficking and for the synthesis of the glycosylphostphatidylinositol (GPI) lipid anchor [PMID 16980694]. About This Pathway VLCFAs are synthesized in eukaryotes in the endoplasmic reticulum (ER) by a membrane-bound enzyme complex known as the elongase [PMID 10907783]. This complex catalyzes the sequential additions of C2 moieties from malonyl-CoA to preformed C18 acyl groups derived from the de novo fatty acid biosynthesis pathway. Each elongation cycle is composed of 4 reactions: condensation of a long-chain acyl-CoA and malonyl-CoA to form a 3-oxoacyl-CoA, reduction to a 3-hydroxyacyl-CoA, dehydration to a trans-2-enoyl-CoA, and a final reduction to yield a chain-elongated fatty acyl-CoA [PMID 16950653, 16564093]. While the reactions catalyzed by the elongase are similar to those of de novo fatty acid biosynthesis (see palmitate biosynthesis I (animals) and palmitate biosynthesis II (bacteria and plants)), there are several differences between the elongase complex and the fatty acid synthase (FAS) complex. In animals and yeast all of the functions of FAS are present in either one (mammals) or two (yeast) large multidomain subunits (see human fatty acid synthase and yeast fatty acid synthase). The elongase, on the other hand, is composed of four enzymes that catalyze independent reactions, similarly to the bacterial/plants FAS systems. In addition, the elongase always utilizes malonyl-CoA as the C2 donor unit, while FAS uses either malonyl-CoA (in yeast and animals) or amlonyl-[acp] in bacteria and plants. The elongase accepts long-chain fatty acids [usually palmitate(C16) or stearate (C18)] made by the cytosolic fatty acid synthase complex, and produces arachidate (C20), behenate (C22), lignocerate (C24), cerotate (26) or even longer acids. The four enzymes that form the elongase complex are very-long-chain 3-oxoacyl-CoA synthase or condensing enzyme [PMID 11341960], very-long-chain 3-oxoacyl-CoA reductase, very-long-chain 3-hydroxyacyl-CoA dehydratase and very-long-chain enoyl-CoA reductase. While only one enzyme catalyzes each of the last three reactions of the cycle (respectively), the first step (the condensation of the 2 carbons from malonyl-CoA to the nascent acyl-CoA) is catalyzed by several different enzymes, each of which has a different preference for its substrates (for example, in yeast both the ELO2 and ELO3 genes encode condensing enzymes that participate in the elongase complex). These enzymes, which are also the rate-limiting step in the cycle, thus determine the length of the final acyl-CoA produced by the complex they participate in [PMID 11113186].
